Gut microbiome atlas model msp_0743: Sphingolipid metabolism
Organism: unclassified Bacteroidales (metagenomic species pangenome msp_0743)
3 reactions.
The model file names no subsystems; reactions are grouped by the subsystem or pathway that their identifiers have in BiGG, VMH, KEGG or MetaCyc, so a group may be only a fragment of its pathway.

reaction | equation | compartment | EC | gene rule | PMID
beta-D-Galactosyl-1,4-beta-D-glucosylceramide galactohydrolase | H2O + LacCer => beta D-Galactose + Glucocerebroside | cytosol | 3.2.1.23 | - | -
Acylneuraminyl hydrolase | H2O + GM4 => Neu5Ac + Cerebroside | cytosol | 3.2.1.18 | - | -
beta-D-Galactosyl-1,4-beta-D-glucosylceramide galactohydrolase | H2O + LacCer => Galactose + Glucocerebroside | cytosol | 3.2.1.23 | - | -